Organism: Fragaria vesca

Inferred computationally, by protein orthology, from the curated rice pathway; names of forms and residue numbers follow that pathway's proteins.

Steps:

Step 1. Removal of remaining Flap
Processive complex:Okazaki fragment:Remaining flap → Processive complex:nicked DNA from adjacent Okazaki fragments
Compartment: nucleoplasm
Catalyst: Homologues of FEN1A, 5'-flap endonuclease activity
Where:
  Processive complex:Okazaki fragment:Remaining flap = complex of Okazaki fragment, Remaining Flap, origin of replication, PCNA homotrimer, DNA polymerase delta tetramer
  PCNA homotrimer = complex of 3 Homologues of PCNA
  Homologues of PCNA = any of mrna07867.1-v1.0-hybrid, mrna06051.1-v1.0-hybrid
  DNA polymerase delta tetramer = complex of mrna16157.1-v1.0-hybrid, Homologues of POLD2, Ghost homologue of POLD3, Ghost homologue of POLD4
  Homologues of POLD2 = any of mrna22629.1-v1.0-hybrid, mrna22630.1-v1.0-hybrid
  Processive complex:nicked DNA from adjacent Okazaki fragments = complex of origin of replication, PCNA homotrimer, DNA polymerase delta tetramer, Okazaki fragment minus Flap
  Homologues of FEN1A = any of mrna00813.1-v1.0-hybrid, mrna00412.1-v1.0-hybrid, mrna22956.1-v1.0-hybrid

Participating genes (8): mrna00412.1-v1.0-hybrid, mrna00813.1-v1.0-hybrid, mrna06051.1-v1.0-hybrid, mrna07867.1-v1.0-hybrid, mrna16157.1-v1.0-hybrid, mrna22629.1-v1.0-hybrid, mrna22630.1-v1.0-hybrid, mrna22956.1-v1.0-hybrid

Pathway: Maturation
Plant Reactome R-FVE-9675782

Part of: Synthesis of DNA